EMBL GEMs Actinoplanes derwentensis DSM 43941: Murein Recycling
Organism: Actinoplanes derwentensis DSM 43941
27 reactions and 20 genes.
The model file names no subsystems; reactions are grouped by the subsystem or pathway that their identifiers have in BiGG, VMH, KEGG or MetaCyc, so a group may be only a fragment of its pathway.

1. D-alanine-D-alanine dipeptidase (ALAALAD), EC 3.4.13.22
   D-Alanyl-D-alanine + H2O => 2 D-Alanine  (cytosol)
   Genes: WP_092548188.1 or WP_092554848.1

2. Murein D,D-endopeptidase (murein5px4p) (periplasm) (MDDEP3pp)
   H2O + Two disacharide linked murein units, pentapeptide crosslinked tetrapeptide (A2pm->D-ala) (middle of chain) => Two linked disacharide pentapeptide and tetrapeptide murein units (uncrosslinked, middle of chain)  (periplasm)
   Genes: WP_092541214.1 or WP_092551593.1

3. Murein D,D-endopeptidase (murein4px4px4p) (periplasm) (MDDEP4pp)
   H2O + Three disacharide linked murein units (tetrapeptide crosslinked tetrapeptide (A2pm->D-ala) & tetrapeptide corsslinked tetrapeptide (A2pm->D-ala)) (middle of chain) => Three disacharide linked murein units (tetrapeptide crosslinked tetrapeptide (A2pm->D-ala), one uncrosslinked tetrapaptide) (middle of chain)  (periplasm)
   Genes: WP_092541214.1 or WP_092551593.1

4. Murein lytic transglycosylase (murein4px4p4p) (periplasm) (MLTGY4pp)
   Three disacharide linked murein units (tetrapeptide crosslinked tetrapeptide (A2pm->D-ala), one uncrosslinked tetrapaptide) (middle of chain) => N-Acetyl-D-glucosamine(anhydrous)N-Acetylmuramyl-tetrapeptide + Two disacharide linked murein units, tetrapeptide corsslinked tetrapeptide (A2pm->D-ala) (middle of chain)  (periplasm)
   Genes: WP_092552035.1

5. N-Acetyl-D-glucosamine(anhydrous)N-Acetylmuramyl-tetrapeptide amidase (periplasm) (AGM4PApp)
   N-Acetyl-D-glucosamine(anhydrous)N-Acetylmuramyl-tetrapeptide + H2O => L-alanine-D-glutamate-meso-2,6-diaminoheptanedioate-D-alanine + N-Acetyl-D-glucosamine(anhydrous)N-Acetylmuramic acid  (periplasm)
   Genes: WP_092557943.1

6. Tetrapeptide (LalaDgluMdapDala) transport via ABC system (periplasm) (4PEPTabcpp)
   ATP [cytosol] + H2O [cytosol] + L-alanine-D-glutamate-meso-2,6-diaminoheptanedioate-D-alanine [periplasm] => L-alanine-D-glutamate-meso-2,6-diaminoheptanedioate-D-alanine [cytosol] + ADP [cytosol] + H+ [cytosol] + Phosphate [cytosol]
   Genes: (WP_092543512.1 and WP_092548560.1 and WP_092548563.1 and WP_092548569.1 and WP_092554442.1) or (WP_092543512.1 and WP_092548560.1 and WP_092548569.1 and WP_092554442.1 and WP_092554448.1)

7. Tetrapeptide L,D-carboxypeptidase (4PCP)
   L-alanine-D-glutamate-meso-2,6-diaminoheptanedioate-D-alanine + H2O => L-alanine-D-glutamate-meso-2,6-diaminoheptanedioate + D-Alanine  (cytosol)
   Genes: WP_092556692.1

8. UDP-N-acetylmuramate:L-alanyl-gamma-D-glutamyl-meso-diaminopimelate ligase (UM3PL)
   L-alanine-D-glutamate-meso-2,6-diaminoheptanedioate + ATP + UDP-N-acetylmuramate => ADP + H+ + Phosphate + UDP-N-acetylmuramoyl-L-alanyl-D-gamma-glutamyl-meso-2,6-diaminopimelate  (cytosol)

9. GlcNAc-anhMurNAc transport in via proton symport (periplasm) (AGMt2pp)
   N-Acetyl-D-glucosamine(anhydrous)N-Acetylmuramic acid [periplasm] + H+ [periplasm] => N-Acetyl-D-glucosamine(anhydrous)N-Acetylmuramic acid [cytosol] + H+ [cytosol]
   Genes: WP_092541090.1

10. N-Acetyl-D-glucosamine(anhydrous)N-Acetylmuramyl beta -1,4-N-acetylglucosaminidase (AGMH)
   N-Acetyl-D-glucosamine(anhydrous)N-Acetylmuramic acid + H2O => N-Acetyl-D-glucosamine + 1,6-anhydrous-N-Acetylmuramate  (cytosol)

11. N-acetylglucosamine kinase (ACGAMK), EC 2.7.1.59
   N-Acetyl-D-glucosamine + ATP => N-Acetyl-D-glucosamine 6-phosphate + ADP + H+  (cytosol)

12. 1,6-anhydrous-N-Acetylmuramate kinase (ANHMK)
   1,6-anhydrous-N-Acetylmuramate + ATP + H2O => N-acetylmuramate 6-phosphate + ADP + H+  (cytosol)

13. GlcNAc-anhMurNAc tetrapeptide transport in via proton symport (periplasm) (AGM4Pt2pp)
   N-Acetyl-D-glucosamine(anhydrous)N-Acetylmuramyl-tetrapeptide [periplasm] + H+ [periplasm] => N-Acetyl-D-glucosamine(anhydrous)N-Acetylmuramyl-tetrapeptide [cytosol] + H+ [cytosol]
   Genes: WP_092541090.1

14. N-Acetyl-D-glucosamine(anhydrous)N-Acetylmuramyl-tetrapeptide amidase (AGM4PA)
   N-Acetyl-D-glucosamine(anhydrous)N-Acetylmuramyl-tetrapeptide + H2O => L-alanine-D-glutamate-meso-2,6-diaminoheptanedioate-D-alanine + N-Acetyl-D-glucosamine(anhydrous)N-Acetylmuramic acid  (cytosol)
   Genes: WP_092557943.1

15. N-Acetyl-D-glucosamine(anhydrous)N-Acetylmuramyl-tetrapeptide L,D-carboxypeptidase (AGM4PCP)
   N-Acetyl-D-glucosamine(anhydrous)N-Acetylmuramyl-tetrapeptide + H2O => D-Alanine + N-Acetyl-D-glucosamine(anhydrous)N-Acetylmuramyl-tripeptide  (cytosol)
   Genes: WP_092556692.1

16. N-Acetyl-D-glucosamine(anhydrous)N-Acetylmuramyl-tripeptide amidase (AGM3PA)
   N-Acetyl-D-glucosamine(anhydrous)N-Acetylmuramyl-tripeptide + H2O => L-alanine-D-glutamate-meso-2,6-diaminoheptanedioate + N-Acetyl-D-glucosamine(anhydrous)N-Acetylmuramic acid  (cytosol)
   Genes: WP_092557943.1

17. N-Acetyl-D-glucosamine(anhydrous)N-Acetylmuramyl-tetrapeptide beta -1,4-N-acetylglucosaminidase (AGM4PH)
   N-Acetyl-D-glucosamine(anhydrous)N-Acetylmuramyl-tetrapeptide + H2O => N-Acetyl-D-glucosamine + 1,6-anhydrous-N-Acetylmuramyl-tetrapeptide  (cytosol)

18. Anhydrous-N-Acetylmuramyl-tetrapeptide amidase (AM4PA)
   1,6-anhydrous-N-Acetylmuramyl-tetrapeptide + H2O => L-alanine-D-glutamate-meso-2,6-diaminoheptanedioate-D-alanine + 1,6-anhydrous-N-Acetylmuramate  (cytosol)
   Genes: WP_092557943.1

19. Anhydrous-N-Acetylmuramyl-tetrapeptide L,D-carboxypeptidase (AM4PCP)
   1,6-anhydrous-N-Acetylmuramyl-tetrapeptide + H2O => D-Alanine + 1,6-anhydrous-N-Acetylmuramyl-tripeptide  (cytosol)
   Genes: WP_092556692.1

20. Anhydrous-N-Acetylmuramyl-tripeptide amidase (AM3PA)
   1,6-anhydrous-N-Acetylmuramyl-tripeptide + H2O => L-alanine-D-glutamate-meso-2,6-diaminoheptanedioate + 1,6-anhydrous-N-Acetylmuramate  (cytosol)
   Genes: WP_092557943.1

21. Murein D,D-endopeptidase (murein4px4p) (periplasm) (MDDEP1pp)
   H2O + Two disacharide linked murein units, tetrapeptide corsslinked tetrapeptide (A2pm->D-ala) (middle of chain) => Two linked disacharide tetrapeptide murein units (uncrosslinked, middle of chain)  (periplasm)
   Genes: WP_092541214.1 or WP_092551593.1

22. Murein lytic transglycosylase (murein4p4p) (periplasm) (MLTGY1pp)
   Two linked disacharide tetrapeptide murein units (uncrosslinked, middle of chain) => 2 N-Acetyl-D-glucosamine(anhydrous)N-Acetylmuramyl-tetrapeptide  (periplasm)
   Genes: WP_092552035.1

23. Murein L,D-endopeptidase (murein3px3p) (periplasm) (MLDEP1pp)
   H2O + Two disacharide linked murein units, tripeptide crosslinked tripeptide (A2pm->A2pm) (middle of chain) => Two linked disacharide tripeptide murein units (uncrosslinked, middle of chain)  (periplasm)
   Genes: WP_092542154.1 or WP_092548078.1 or WP_092549211.1 or WP_092551629.1 or WP_092552766.1 or WP_092553288.1

24. Murein lytic transglycosylase (murein3p3p) (periplasm) (MLTGY3pp)
   Two linked disacharide tripeptide murein units (uncrosslinked, middle of chain) => 2 N-Acetyl-D-glucosamine(anhydrous)N-Acetylmuramyl-tripeptide  (periplasm)
   Genes: WP_092552035.1

25. GlcNAc-anhMurNAc tripeptide transport in via proton symport (periplasm) (AGM3Pt2pp)
   N-Acetyl-D-glucosamine(anhydrous)N-Acetylmuramyl-tripeptide [periplasm] + H+ [periplasm] => N-Acetyl-D-glucosamine(anhydrous)N-Acetylmuramyl-tripeptide [cytosol] + H+ [cytosol]
   Genes: WP_092541090.1

26. Murein L,D-endopeptidase (murein5px3p) (periplasm) (MLDEP2pp)
   H2O + Two disacharide linked murein units, pentapeptide corsslinked tripeptide (A2pm->A2pm) (middle of chain) => Two linked disacharide pentapeptide and tripeptide murein units (uncrosslinked, middle of chain)  (periplasm)
   Genes: WP_092542154.1 or WP_092548078.1 or WP_092549211.1 or WP_092551629.1 or WP_092552766.1 or WP_092553288.1

27. Murein lytic transglycosylase (murein4p3p) (periplasm) (MLTGY2pp)
   Two linked disacharide tetrapeptide and tripeptide murein units (uncrosslinked, middle of chain) => N-Acetyl-D-glucosamine(anhydrous)N-Acetylmuramyl-tripeptide + N-Acetyl-D-glucosamine(anhydrous)N-Acetylmuramyl-tetrapeptide  (periplasm)
   Genes: WP_092552035.1